Selenocysteinyl-tRNA(Sec) biosynthesis in Colwellia psychrerythraea

Class: Aminoacyl-tRNA biosynthesis. Proteins placed by automatic annotation (unreviewed entries).

Sub-pathway: L-seryl-tRNA(Sec) from L-serine and tRNA(Sec)
Step 1 of 1: serine--tRNA ligase (EC 6.1.1.11). Genes: serS (ND2E_3062, A0A099KMG0)
  tRNA(Ser) + L-serine + ATP = L-seryl-tRNA(Ser) + AMP + diphosphate + H(+) [RHEA:12292]
  tRNA(Sec) + L-serine + ATP = L-seryl-tRNA(Sec) + AMP + diphosphate + H(+) [RHEA:42580]
